L-leucine biosynthesis in Persicitalea jodogahamensis

Class: Amino-acid biosynthesis. Proteins placed by automatic annotation (unreviewed entries).

Sub-pathway: L-leucine from 3-methyl-2-oxobutanoate
Step 2 of 4: 3-isopropylmalate dehydratase (EC 4.2.1.33). Genes: GCM10007390_01060 (A0A8J3D377), leuC (GCM10007390_01080, A0A8J3G7S3)
  (2R,3S)-3-isopropylmalate = (2S)-2-isopropylmalate [RHEA:32287]
Step 3 of 4: 3-isopropylmalate dehydrogenase (EC 1.1.1.85). Genes: leuB (GCM10007390_01030, A0A8J3D4Q5)
  (2R,3S)-3-isopropylmalate + NAD(+) = 4-methyl-2-oxopentanoate + CO2 + NADH [RHEA:32271]
Step 4 of 4: branched-chain-amino-acid transaminase (EC 2.6.1.42). Genes: GCM10007390_42380 (A0A8J3DCL1)
  L-valine + 2-oxoglutarate = 3-methyl-2-oxobutanoate + L-glutamate [RHEA:24813]
  L-leucine + 2-oxoglutarate = 4-methyl-2-oxopentanoate + L-glutamate [RHEA:18321]
  L-isoleucine + 2-oxoglutarate = (S)-3-methyl-2-oxopentanoate + L-glutamate [RHEA:24801]
